# SPAG11B
Organism: Homo sapiens
Modification: phosphorylation
Evidence: text mining, prediction, high-throughput screens or automatic expansion of pathway diagrams; not curated as such by hand; the effect may be indirect
Protein name: Sperm-associated antigen 11B

Proteins and sites reported downstream:
1. AQP2: Thr269 [REACH; PMID 29186911]
2. CTNNB1: Ser675 [REACH; PMID 23016862]
3. HSPB1: Ser82 [Sparser; PMID 26535079]